Pathway: Valine, leucine and isoleucine degradation - Squalius cephalus (European chub)
KEGG pathway scep00280
Organism: Squalius cephalus (European chub)
The steps and any description are KEGG's general ones. This genome's genes are matched to them by orthology.
Only part of this genome's gene assignments is listed here.
Class: Metabolism > Amino acid metabolism

[Propanoyl-CoA metabolism, propanoyl-CoA => succinyl-CoA (module M00741, partly present)]
1. Propanoyl-CoA => (S)-Methylmalonyl-CoA. ATP + Propanoyl-CoA + HCO3- <=> ADP + Orthophosphate + (S)-Methylmalonyl-CoA (R01859, EC 6.4.1.3). Catalysed by propionyl-CoA carboxylase alpha subunit: pcca (307148301); propionyl-CoA carboxylase beta subunit: pccb (307161442).
2. (S)-Methylmalonyl-CoA <=> (R)-Methylmalonyl-CoA. Reaction R02765.
3. (R)-Methylmalonyl-CoA <=> Succinyl-CoA (R00833, EC 5.4.99.2). Catalysed by methylmalonyl-CoA mutase: mmut (307168858).

[Further reactions]
- 4-Methyl-2-oxopentanoate + Thiamin diphosphate => 3-Methyl-1-hydroxybutyl-ThPP. 4-Methyl-2-oxopentanoate + Thiamin diphosphate <=> 3-Methyl-1-hydroxybutyl-ThPP + CO2 (R07601, EC 1.2.4.4). Catalysed by 2-oxoisovalerate dehydrogenase E1 component subunit alpha: bckdha (307160840).
- 3-Methyl-1-hydroxybutyl-ThPP + Enzyme N6-(lipoyl)lysine <=> [Dihydrolipoyllysine-residue (2-methylpropanoyl)transferase] S-(3-methylbutanoyl)dihydrolipoyllysine + Thiamin diphosphate (R07602, EC 1.2.4.4). Catalysed by 2-oxoisovalerate dehydrogenase E1 component subunit alpha: bckdha.
- [Dihydrolipoyllysine-residue (2-methylpropanoyl)transferase] S-(3-methylbutanoyl)dihydrolipoyllysine => 3-Methylbutanoyl-CoA + Enzyme N6-(dihydrolipoyl)lysine. 3-Methylbutanoyl-CoA + Enzyme N6-(dihydrolipoyl)lysine <=> CoA + [Dihydrolipoyllysine-residue (2-methylpropanoyl)transferase] S-(3-methylbutanoyl)dihydrolipoyllysine (R04097, EC 2.3.1.168). Catalysed by 2-oxoisovalerate dehydrogenase E2 component (dihydrolipoyl transacylase): dbt (307170214).
- Enzyme N6-(dihydrolipoyl)lysine => Enzyme N6-(lipoyl)lysine. Enzyme N6-(dihydrolipoyl)lysine + NAD+ <=> Enzyme N6-(lipoyl)lysine + NADH + H+ (R07618, EC 1.8.1.4). Catalysed by dihydrolipoyl dehydrogenase: dld (307151955).
- 3-Methylbutanoyl-CoA => 3-Methylcrotonyl-CoA. 3-Methylbutanoyl-CoA + FAD <=> 3-Methylcrotonyl-CoA + FADH2 (R04095, EC 1.3.8.7). Catalysed by acyl-CoA dehydrogenase: acadm (307162212).
- 3-Methylglutaconyl-CoA <=> (S)-3-Hydroxy-3-methylglutaryl-CoA. (S)-3-Hydroxy-3-methylglutaryl-CoA <=> 3-Methylglutaconyl-CoA + H2O (R02085, EC 4.2.1.18). Catalysed by methylglutaconyl-CoA hydratase: auh (307153070).
- 3-Methyl-2-oxobutanoic acid + Thiamin diphosphate => 2-Methyl-1-hydroxypropyl-ThPP. 3-Methyl-2-oxobutanoic acid + Thiamin diphosphate <=> 2-Methyl-1-hydroxypropyl-ThPP + CO2 (R07599, EC 1.2.4.4). Catalysed by 2-oxoisovalerate dehydrogenase E1 component subunit alpha: bckdha.
- 2-Methyl-1-hydroxypropyl-ThPP + Enzyme N6-(lipoyl)lysine <=> [Dihydrolipoyllysine-residue (2-methylpropanoyl)transferase] S-(2-methylpropanoyl)dihydrolipoyllysine + Thiamin diphosphate (R07600, EC 1.2.4.4). Catalysed by 2-oxoisovalerate dehydrogenase E1 component subunit alpha: bckdha.
- (S)-3-Methyl-2-oxopentanoic acid + Thiamin diphosphate => 2-Methyl-1-hydroxybutyl-ThPP. (S)-3-Methyl-2-oxopentanoic acid + Thiamin diphosphate <=> 2-Methyl-1-hydroxybutyl-ThPP + CO2 (R07603, EC 1.2.4.4). Catalysed by 2-oxoisovalerate dehydrogenase E1 component subunit alpha: bckdha.
- Enzyme N6-(lipoyl)lysine + 2-Methyl-1-hydroxybutyl-ThPP => [Dihydrolipoyllysine-residue (2-methylpropanoyl)transferase] S-(2-methylbutanoyl)dihydrolipoyllysine + Thiamin diphosphate. 2-Methyl-1-hydroxybutyl-ThPP + Enzyme N6-(lipoyl)lysine <=> [Dihydrolipoyllysine-residue (2-methylpropanoyl)transferase] S-(2-methylbutanoyl)dihydrolipoyllysine + Thiamin diphosphate (R07604, EC 1.2.4.4). Catalysed by 2-oxoisovalerate dehydrogenase E1 component subunit alpha: bckdha.
- [Dihydrolipoyllysine-residue (2-methylpropanoyl)transferase] S-(2-methylbutanoyl)dihydrolipoyllysine => (S)-2-Methylbutanoyl-CoA + Enzyme N6-(dihydrolipoyl)lysine. (S)-2-Methylbutanoyl-CoA + Enzyme N6-(dihydrolipoyl)lysine <=> CoA + [Dihydrolipoyllysine-residue (2-methylpropanoyl)transferase] S-(2-methylbutanoyl)dihydrolipoyllysine (R03174, EC 2.3.1.168). Catalysed by 2-oxoisovalerate dehydrogenase E2 component (dihydrolipoyl transacylase): dbt.
- (S)-2-Methylbutanoyl-CoA => 2-Methylbut-2-enoyl-CoA. (S)-2-Methylbutanoyl-CoA + Acceptor <=> 2-Methylbut-2-enoyl-CoA + Reduced acceptor (R03172, EC 1.3.8.7). Catalysed by acyl-CoA dehydrogenase: acadm.
- 2-Methylbut-2-enoyl-CoA => (2S,3S)-3-Hydroxy-2-methylbutanoyl-CoA. (2S,3S)-3-Hydroxy-2-methylbutanoyl-CoA <=> 2-Methylbut-2-enoyl-CoA + H2O (R04204, EC 4.2.1.17). Catalysed by enoyl-CoA hydratase: echs1 (307149049); enoyl-CoA hydratase / 3-hydroxyacyl-CoA dehydrogenase / 3,2-trans-enoyl-CoA isomerase: ehhadh (307164197); enoyl-CoA hydratase / long-chain 3-hydroxyacyl-CoA dehydrogenase: hadhab (307147847), hadhaa (307169024).
- (2S,3S)-3-Hydroxy-2-methylbutanoyl-CoA <=> 2-Methylacetoacetyl-CoA. (2S,3S)-3-Hydroxy-2-methylbutanoyl-CoA + NAD+ <=> 2-Methylacetoacetyl-CoA + NADH + H+ (R04203, EC 1.1.1.35). Catalysed by enoyl-CoA hydratase / 3-hydroxyacyl-CoA dehydrogenase / 3,2-trans-enoyl-CoA isomerase: ehhadh.
- 2-Methylacetoacetyl-CoA => Propanoyl-CoA + Acetyl-CoA. Propanoyl-CoA + Acetyl-CoA <=> CoA + 2-Methylacetoacetyl-CoA (R00927, EC 2.3.1.16). Catalysed by acetyl-CoA acyltransferase 2: acaa2 (307173441).
- Acetyl-CoA <=> Acetoacetyl-CoA. 2 Acetyl-CoA <=> CoA + Acetoacetyl-CoA (R00238, EC 2.3.1.16). Catalysed by acetyl-CoA acyltransferase 2: acaa2.
- [Dihydrolipoyllysine-residue (2-methylpropanoyl)transferase] S-(2-methylpropanoyl)dihydrolipoyllysine => 2-Methylpropanoyl-CoA + Enzyme N6-(dihydrolipoyl)lysine. 2-Methylpropanoyl-CoA + Enzyme N6-(dihydrolipoyl)lysine <=> CoA + [Dihydrolipoyllysine-residue (2-methylpropanoyl)transferase] S-(2-methylpropanoyl)dihydrolipoyllysine (R02662, EC 2.3.1.168). Catalysed by 2-oxoisovalerate dehydrogenase E2 component (dihydrolipoyl transacylase): dbt.
- 2-Methylpropanoyl-CoA => 2-Methylprop-2-enoyl-CoA. 2-Methylpropanoyl-CoA + Acceptor <=> 2-Methylprop-2-enoyl-CoA + Reduced acceptor (R02661, EC 1.3.8.7). Catalysed by acyl-CoA dehydrogenase: acadm.
- 2-Methylprop-2-enoyl-CoA => (S)-3-Hydroxyisobutyryl-CoA. 2-Methylprop-2-enoyl-CoA + H2O <=> (S)-3-Hydroxyisobutyryl-CoA (R04224, EC 4.2.1.17). Catalysed by enoyl-CoA hydratase: echs1; enoyl-CoA hydratase / 3-hydroxyacyl-CoA dehydrogenase / 3,2-trans-enoyl-CoA isomerase: ehhadh; enoyl-CoA hydratase / long-chain 3-hydroxyacyl-CoA dehydrogenase: hadhab, hadhaa.
- (S)-3-Hydroxyisobutyryl-CoA => (S)-3-Hydroxyisobutyrate. (S)-3-Hydroxyisobutyryl-CoA + H2O <=> CoA + (S)-3-Hydroxyisobutyrate (R05064, EC 3.1.2.4). Catalysed by 3-hydroxyisobutyryl-CoA hydrolase: hibch (307164221).
- (S)-3-Hydroxyisobutyrate <=> (S)-Methylmalonate semialdehyde. (S)-3-Hydroxyisobutyrate + NAD+ <=> (S)-Methylmalonate semialdehyde + NADH + H+ (R05066, EC 1.1.1.31). Catalysed by 3-hydroxyisobutyrate dehydrogenase: hibadha (307162819), hibadhb (307172558).
- (S)-Methylmalonate semialdehyde => Methylmalonate. (S)-Methylmalonate semialdehyde + NAD+ + H2O <=> Methylmalonate + NADH + H+ (R03869, EC 1.2.1.3). Catalysed by aldehyde dehydrogenase family 9 member A1: aldh9a1b (307161120), aldh9a1a.1 (307173694).
- (S)-Methylmalonate semialdehyde => Methylmalonate. Methylmalonate + Hydrogen peroxide <=> (S)-Methylmalonate semialdehyde + Oxygen + H2O (R03871, EC 1.2.3.1). Catalysed by aldehyde oxidase: aox6 (307170215), aox5 (307170216).
- 3-Methylcrotonyl-CoA <=> 3-Hydroxyisovaleryl-CoA. 3-Hydroxyisovaleryl-CoA <=> 3-Methylcrotonyl-CoA + H2O (R04137, EC 4.2.1.17). Catalysed by enoyl-CoA hydratase: echs1; enoyl-CoA hydratase / 3-hydroxyacyl-CoA dehydrogenase / 3,2-trans-enoyl-CoA isomerase: ehhadh; enoyl-CoA hydratase / long-chain 3-hydroxyacyl-CoA dehydrogenase: hadhab, hadhaa.
- Acetoacetate <=> Acetoacetyl-CoA. Succinyl-CoA + Acetoacetate <=> Succinate + Acetoacetyl-CoA (R00410, EC 2.8.3.5). Catalysed by 3-oxoacid CoA-transferase: LOC307144809 (307144809), oxct1a (307174318).
- (R)-3-Amino-2-methylpropanoate <=> 2-Methyl-3-oxopropanoate. (R)-3-Amino-2-methylpropanoate + Pyruvate <=> 2-Methyl-3-oxopropanoate + L-Alanine (R02050, EC 2.6.1.40). Catalysed by alanine-glyoxylate transaminase / (R)-3-amino-2-methylpropionate-pyruvate transaminase: agxt2 (307144421).
